Organism: Solanum tuberosum
Source: MapMan bin assignment (Mercator4 v7, UniTato)

YCF3-Y3IP1 module (1):
Soltu.DM.10G000270

Factor *(PPD1) (1):
Soltu.DM.01G045420

Factor *(PYG7) (1):
Soltu.DM.11G010060

Chaperone *(PSA2) (1):
Soltu.DM.01G001660

Factor *(PSA3) (1):
Soltu.DM.02G032850

Factor *(CEPA1) (1):
Soltu.DM.03G013140

MapMan bin: Photosynthesis > photophosphorylation > photosystem I > assembly and maintenance
Identifier: 1.1.4.3
Parent bin: Photosynthesis > photophosphorylation > photosystem I
Child terms with annotated genes: Photosynthesis > photophosphorylation > photosystem I > assembly and maintenance > YCF3-Y3IP1 module (1); Photosynthesis > photophosphorylation > photosystem I > assembly and maintenance > assembly factor *(PPD1) (1); Photosynthesis > photophosphorylation > photosystem I > assembly and maintenance > assembly factor *(PYG7) (1); Photosynthesis > photophosphorylation > photosystem I > assembly and maintenance > assembly chaperone *(PSA2) (1); Photosynthesis > photophosphorylation > photosystem I > assembly and maintenance > assembly factor *(PSA3) (1); Photosynthesis > photophosphorylation > photosystem I > assembly and maintenance > assembly factor *(CEPA1) (1)
